# BLADDER DYSFUNCTION, AUTONOMIC, WITH IMPAIRED PUPILLARY REFLEX AND SECONDARY CAKUT

Organism: Mus musculus
Source: Rat Genome Database disease ontology annotations
Evidence codes: ISO sequence orthology

An autosomal recessive neurogenic disorder with onset in utero or early childhood. Affected individuals have impaired neuronal bladder and ureteral innervation causing coordination defects that result in secondary structural defects of the renal system, including hydronephrosis, vesicoureteral reflux (VUR), and small kidneys.

Genes annotated directly (1):
- Chrna3 (cholinergic receptor, nicotinic, alpha polypeptide 3): ISO from OMIM; ISO from ClinVar PMID:25741868

Identifier: DOID:9001213
Synonyms: acontractile detrusor; atony of urinary bladder; BAIPRCK
Parent terms: is a congenital anomalies of the kidney and urinary tract; is a autonomic neuropathy; is a abnormal pupillary function; is a neurogenic bladder
